MapMan bin: Coenzyme metabolism > NAD/NADP biosynthesis > de-novo pathway > quinolinate synthase
Species: Chenopodium quinoa
Database: MapMan bin assignment (PLAZA 5.0)
Identifier: 7.9.1.2
Parent bin: Coenzyme metabolism > NAD/NADP biosynthesis > de-novo pathway

Genes assigned to this bin (2):
- AUR62001201
- AUR62022128
